EMBL GEMs Desulfonatronum lacustre DSM 10312: Valine, leucine and isoleucine degradation
Organism: Desulfonatronum lacustre DSM 10312
3 reactions.
The model file names no subsystems; reactions are grouped by the subsystem or pathway that their identifiers have in BiGG, VMH, KEGG or MetaCyc, so a group may be only a fragment of its pathway.

1. 2 Methylprop 2 enoyl CoA  2 Methylbut 2 enoyl CoA, EC 4.2.1.17
   H2O + Trans-2-Methylbut-2-enoyl-CoA <=> (S)-3-Hydroxy-2-methylbutyryl-CoA  (cytosol)

2. 3 hydroxyacyl CoA dehydrogenase  2 Methylacetoacetyl CoA, EC 1.1.1.35
   NAD+ + (S)-3-Hydroxy-2-methylbutyryl-CoA <=> H+ + NADH + 2-Methyl-3-acetoacetyl-CoA  (cytosol)

3. 2-Methylacetyl-CoA thiolase, EC 2.3.1.9
   CoA + 2-Methyl-3-acetoacetyl-CoA => Acetyl-CoA + Propanoyl-CoA  (cytosol)